Chorismate biosynthesis in Niabella ginsenosidivorans

Class: Metabolic intermediate biosynthesis. Proteins placed by automatic annotation (unreviewed entries).

Sub-pathway: chorismate from D-erythrose 4-phosphate and phosphoenolpyruvate
Step 3 of 7: 3-dehydroquinate dehydratase (EC 4.2.1.10). Genes: aroQ (A8C56_09995, A0A1A9IAX8)
  3-dehydroquinate = 3-dehydroshikimate + H2O [RHEA:21096]
Step 5 of 7: shikimate kinase (EC 2.7.1.71). Genes: aroK (A8C56_03470, A0A1A9I7T3)
  shikimate + ATP = 3-phosphoshikimate + ADP + H(+) [RHEA:13121]
Step 6 of 7: 3-phosphoshikimate 1-carboxyvinyltransferase (EC 2.5.1.19). Genes: aroA (A8C56_06365, A0A1A9HZF6)
  3-phosphoshikimate + phosphoenolpyruvate = 5-O-(1-carboxyvinyl)-3-phosphoshikimate + phosphate [RHEA:21256]
